Organism: Maioricimonas rarisocia Mal4, genome GCF_007747795.1 (Planctomycetota); 1 of 14 orthologous groups of one pathway present.

- ArlK, Pre-archaellin peptidase ArlK/FlaK/PibD, includes N-terminal A24 peptidase domain (COG6082): Mal4_RS07670 (WP_145368062.1, 172 aa), Mal4_RS27650 (WP_145372638.1, 184 aa)
Not found in this genome: ArlA (COG1681), ArlJ (COG1955), ArlH (COG2874), ArlD (COG3351), ArlC (COG3352), ArlF (COG3353), ArlG (COG3354), AbfR1 (COG3355), ArnR (COG4742), ArlX (COG6090), CheF (COG2469), EarA (COG3373), TbsP (COG6084)

Pathway or system: Archaella.
